Mitochondrial Complex II Deficiency (SMP0125754)

Organism: Homo sapiens
Category: Metabolite Pathway / Disease

Reactions among these elements
1. Acetyl-CoA + Water + Oxalacetic acid => Citric acid + Coenzyme A; enzyme: Citrate synthase, mitochondrial (CS)
2. Citric acid <=> cis-Aconitic acid + Water; enzyme: Aconitate hydratase, mitochondrial (ACO2)
3. cis-Aconitic acid + Water <=> Isocitric acid; enzyme: Aconitate hydratase, mitochondrial (ACO2)
4. Isocitric acid + NAD => Oxoglutaric acid + Carbon dioxide + NADH + Hydrogen Ion; enzyme: Isocitrate dehydrogenase (IDH3A, IDH3B, IDH3G)
5. Oxoglutaric acid + NAD + Coenzyme A => Succinyl-CoA + NADH + Hydrogen Ion + Carbon dioxide; enzyme: Oxoglutarate dehydrogenase complex (DHTKD1, DLST, DLD)
6. Carbon dioxide + Oxoglutaric acid => Citric acid; enzyme: Aconitate hydratase, mitochondrial (ACO2)
7. Citric acid => Isocitric acid; enzyme: Aconitate hydratase, mitochondrial (ACO2)
8. NADH + Hydrogen Ion + Oxalacetic acid <= L-Malic acid + NAD; enzyme: Malate dehydrogenase, mitochondrial
9. L-Malic acid <=> Fumaric acid + Water; enzyme: Fumarate hydratase, mitochondrial (FH)
10. Oxalacetic acid => Citric acid

Proteins
Voltage-dependent anion-selective channel protein 1 (VDAC1, P21796); Mitochondrial pyruvate carrier 1 (MPC1, Q9Y5U8); Citrate synthase, mitochondrial (CS, O75390); Isocitrate dehydrogenase [NAD] subunit alpha, mitochondrial (IDH3A, P50213); Isocitrate dehydrogenase [NAD] subunit beta, mitochondrial (IDH3B, O43837); Isocitrate dehydrogenase [NAD] subunit gamma, mitochondrial (IDH3G, P51553); Fumarate hydratase, mitochondrial (FH, P07954); Pyruvate carboxylase, mitochondrial (PC, P11498); Aconitate hydratase, mitochondrial (ACO2, Q99798); Malate dehydrogenase, mitochondrial (MDH2, P40926)

Compounds and other labels in the diagram
4Fe-4S; Acetyl-CoA; Biotin; cis-Aconitic acid; Citric acid; FAD; Fumaric acid; Isocitric acid; L-Malic acid; Lipoamide; Magnesium; Manganese; NAD; NADH; Oxalacetic acid; Oxoglutaric acid; Pyruvic acid; Succinic acid; Succinyl-CoA; Thiamine pyrophosphate

Summary
Mitochondrial complex II deficiency, which is also known as CII deficiency, is a rare form of an inherited inborn error of metabolism (IEM). CII deficiency is an autosomal recessive disorder that arises from mutations in the succinate dehydrogenase (SDH) genes (SDHA, SDHB, SDHC and SDHD). These genes code for the mitochondrial enzyme known as succinate dehydrogenase, a multicomponent, membrane-bound enzyme, which is also known as SDH, succinate-coenzyme Q reductase (SQR), or respiratory complex II. SDH is found in the inner mitochondrial membrane and catalyzes the oxidation of succinate to fumarate with the reduction of ubiquinone to ubiquinol. SDH or complex II is assembled via the action of two assembly factors (SDHAF1 and SDHAF2). Mutations in SDHA and SDHAF1 are most commonly found in patients with CII deficiency. Because complex II is found in the mitochondria, CII deficiency is technically considered a mitochondrial disease. CII deficiency accounts for between 2%-23% of all respiratory chain deficiency diagnoses. The signs and symptoms of mitochondrial complex II deficiency can vary greatly from severe life-threatening symptoms in infancy to muscle disease beginning in adulthood. The symptoms are very much dependent on the mutations to the SDH components. SDHA gene mutations cause myoclonic seizures and Leigh’s syndrome, a severe neurological disorder that is characterized by progressive loss of mental and movement abilities (psychomotor regression) and typically results in death within 1-2 years. SDHB gene mutations can cause leukodystrophy which affects the myelin sheath, the material surrounding and protecting nerve cells. Damage to the myelin sheath slows down or blocks messages between the brain and the rest of the body, which leads to problems with movement, speech, vision, hearing, and mental and physical development. SDHAF1 gene mutations can cause severe progressive leukoencephalopathy, which is characterized by the degeneration of the white matter of the brain. Interestingly, complex II deficiency gene mutation carriers may be at an increased risk for certain cancers.

References
PMID 22972948, PMID 2710360, PMID 16746382, PMID 18502856, PMID 9325289, PMID 171557, PMID 22628558, PMID 2227443, PMID 2748588, PMID 3034892, PMID 2323578, PMID 1702713, PMID 2376596, PMID 16554811, PMID 3174635